Pathway: Cyanoamino acid metabolism - Staphylococcus taiwanensis
KEGG pathway stas00460
Organism: Staphylococcus taiwanensis (Prokaryotes > Bacteria > Bacilli > Staphylococcus)
Projected from a reference pathway through KEGG orthologs, so not all of it need apply to this organism.
Class: Metabolism > Metabolism of other amino acids

Reactions:
  Formamide => Ammonia. Formamide + H2O <=> Formate + Ammonia (R00524, EC 3.5.1.49). Catalysed by formamidase: HYI43_00845.
  L-Asparagine => L-Aspartate. L-Asparagine + H2O <=> L-Aspartate + Ammonia (R00485, EC 3.5.1.1). Catalysed by L-asparaginase: HYI43_06670.
  3-Cyano-L-alanine => gamma-Glutamyl-beta-cyanoalanine. 3-Cyano-L-alanine + L-Glutamate <=> gamma-Glutamyl-beta-cyanoalanine + H2O (R03970, EC 2.3.2.2). Catalysed by gamma-glutamyltranspeptidase / glutathione hydrolase: HYI43_02500.
  3-Aminopropiononitrile => gamma-Glutamyl-beta-aminopropiononitrile. 3-Aminopropiononitrile + L-Glutamate <=> gamma-Glutamyl-beta-aminopropiononitrile + H2O (R03971, EC 2.3.2.2). Catalysed by gamma-glutamyltranspeptidase / glutathione hydrolase: HYI43_02500.
  Glycine <=> L-Serine. 5,10-Methylenetetrahydrofolate + Glycine + H2O <=> Tetrahydrofolate + L-Serine (R00945, EC 2.1.2.1). Catalysed by glycine hydroxymethyltransferase: HYI43_04385.
